phaeogem Pelvetia canaliculata: NAD de novo biosynthesis I (from aspartate)
Organism: Pelvetia canaliculata
6 reactions and 16 genes.

1. L-aspartate oxidase
   L-aspartate + dioxygen => H+ + 2-iminosuccinate + hydrogen peroxide  (cytosol)
   Genes: P_canaliculata_contig114100_1817_1 and P_canaliculata_contig46937_17169_1

2. quinolinate synthase
   2-iminosuccinate + glycerone phosphate => quinolinate + 2 H2O + phosphate  (cytosol)
   Genes: (P_canaliculata_contig47049_17205_1) or (P_canaliculata_contig68856_20350_1) or (P_canaliculata_contig68856_20350_1 and P_canaliculata_contig47049_17205_1) or (P_canaliculata_contig148919_6182_1)

3. Nicotinate-nucleotide:pyrophosphate phosphoribosyltransferase
   5-phospho-α-D-ribose 1-diphosphate + quinolinate + 2 H+ => β-nicotinate D-ribonucleotide + diphosphate + CO2  (cytosol)
   Genes: (P_canaliculata_contig114100_1817_1) or (P_canaliculata_contig307_13689_1) or (P_canaliculata_contig1_1_1) or (P_canaliculata_contig307_13689_1 and P_canaliculata_contig1_1_1) or (P_canaliculata_contig22729_11078_1) or (P_canaliculata_contig2940_13330_1)

4. ATP:nicotinamide-nucleotide adenylyltransferase
   β-nicotinate D-ribonucleotide + ATP + H+ => nicotinate adenine dinucleotide + diphosphate  (cytosol)
   Genes: (P_canaliculata_contig53625_18258_1) or (P_canaliculata_contig20_10054_1) or (P_canaliculata_contig18017_9141_1) or (P_canaliculata_contig53625_18258_1 and P_canaliculata_contig30_13511_1) or (P_canaliculata_contig30_13511_1) or (P_canaliculata_contig133037_4273_1)

5. Deamido-NAD+:L-glutamine amido-ligase (AMP-forming)
   ATP + nicotinate adenine dinucleotide + L-glutamine + H2O => H+ + L-glutamate + AMP + diphosphate + NAD+  (cytosol)
   Genes: P_canaliculata_contig4336_16484_1 and P_canaliculata_contig3023_13580_1

6. NAD+ synthase
   ammonium + ATP + nicotinate adenine dinucleotide => H+ + AMP + diphosphate + NAD+  (cytosol)
   Genes: P_canaliculata_contig4336_16484_1 and P_canaliculata_contig3023_13580_1

Genes: P_canaliculata_contig114100_1817_1, P_canaliculata_contig46937_17169_1, P_canaliculata_contig4336_16484_1, P_canaliculata_contig3023_13580_1, P_canaliculata_contig53625_18258_1, P_canaliculata_contig20_10054_1, P_canaliculata_contig18017_9141_1, P_canaliculata_contig30_13511_1, P_canaliculata_contig133037_4273_1, P_canaliculata_contig47049_17205_1, P_canaliculata_contig68856_20350_1, P_canaliculata_contig148919_6182_1, P_canaliculata_contig307_13689_1, P_canaliculata_contig1_1_1, P_canaliculata_contig22729_11078_1, P_canaliculata_contig2940_13330_1